KBase model GCF_000689415.1: Lipopolysaccharide biosynthesis
Organism: Pseudomonas knackmussii B13
18 reactions and 14 genes.
The model file names no subsystems; reactions are grouped by the subsystem or pathway that their identifiers have in BiGG, VMH, KEGG or MetaCyc, so a group may be only a fragment of its pathway.

1. phosphoenolpyruvate:D-arabinose-5-phosphate C-(1-carboxyvinyl)transferase (phosphate-hydrolysing, 2-carboxy-2-oxoethyl-forming) (rxn02331_c0), EC 2.5.1.55, 4.1.2.16
   H2O + Phosphoenolpyruvate + D-Arabinose5-phosphate -> Phosphate + 3-Deoxy-D-manno-octulosonate8-phosphate  (cytosol)
   Genes: PKB_RS06110

2. 3-Deoxy-D-manno-octulosonate-8-phosphate 8-phosphohydrolase (rxn02404_c0), EC 3.1.3.45
   H2O + 3-Deoxy-D-manno-octulosonate8-phosphate -> Phosphate + KDO  (cytosol)
   Genes: PKB_RS22475

3. CTP:3-deoxy-D-manno-octulosonate cytidylyltransferase (rxn02405_c0), EC 2.7.7.38
   CTP + KDO -> PPi + H+ + CMP-KDO  (cytosol)
   Genes: PKB_RS18500 and PKB_RS28715

4. CMP-3-deoxy-D-manno-oct-2-ulosonate:lipid IVA 3-deoxy-D-manno-oct-2-ulosonate transferase (rxn03182_c0), EC 2.4.99.12
   CMP-KDO + Lipid IV(A) -> CMP + H+ + KDO-lipid IV(A)  (cytosol)

5. CMP-3-deoxy-D-manno-oct-2-ulosonate:(KDO)-lipid IVA 3-deoxy-D-manno-oct-2-ulosonate transferase (rxn03439_c0), EC 2.4.99.13
   CMP-KDO + KDO-lipid IV(A) -> CMP + H+ + kdo2-lipid iva  (cytosol)

6. Endotoxin Synthesis (lauroyl transferase) (rxn06865_c0), EC 2.3.1.-, 2.3.1.241
   kdo2-lipid iva + Dodecanoyl-ACP -> Lauroyl-KDO2-lipid IV(A) + ACP  (cytosol)
   Genes: PKB_RS00055 and PKB_RS20325

7. Endotoxin Synthesis (myristoyl transferase) (rxn06848_c0), EC 2.3.1.-
   Lauroyl-KDO2-lipid IV(A) + Myristoyl-ACP -> kdo2-lipid a + ACP  (cytosol)

8. (R)-3-Hydroxytetradecanoly-[acyl-carrier-protein]:UDP-N-acetyl-glucosamine 3-O-(3-hydroxytetradecanoyl)transferase (rxn06729_c0), EC 2.3.1.129
   UDP-N-acetylglucosamine + H+ + HMA -> UDP-3-O-(beta-hydroxymyristoyl)-N-acetylglucosamine + ACP  (cytosol)
   Genes: PKB_RS06075

9. UDP-3-O-[(3R)-3-hydroxymyristoyl]-N-acetylglucosamine amidohydrolase (rxn03146_c0), EC 3.5.1.108
   H2O + UDP-3-O-(beta-hydroxymyristoyl)-N-acetylglucosamine <-> Acetate + UDP-3-O-(beta-hydroxymyristoyl)-D-glucosamine  (cytosol)
   Genes: PKB_RS22205

10. (3R)-3-hydroxymyristoyl-[acyl-carrier protein]:UDP-3-O-[(3R)-3-hydroxymyristoyl]-alpha-D-glucosamine N-acetyltransferase (rxn06723_c0), EC 2.3.1.191
   UDP-3-O-(beta-hydroxymyristoyl)-D-glucosamine + HMA -> UDP-2,3-bis(3-hydroxytetradecanoyl)glucosamine + ACP  (cytosol)
   Genes: PKB_RS06065

11. UDP-2,3-bis(3-hydroxytetradecanoyl)glucosamine:2,3-bis-(3-hydroxytetradecanoyl)-alpha-D-glucosaminyl-1-phosphate 2,3-bis(3-hydroxytetradecanoyl)-glucosaminyltransferase (rxn03159_c0), EC 2.4.1.182
   UDP-2,3-bis(3-hydroxytetradecanoyl)glucosamine + Lipid X <-> UDP + Lipid A disaccharide  (cytosol)
   Genes: PKB_RS06080

12. ATP:2,3,2',3'-tetrakis(3-hydroxytetradecanoyl)-D-glucosaminyl-beta-D-1,6-glucosaminyl-alpha-phosphate 4-O'-phosphotransferase (rxn03181_c0), EC 2.7.1.130
   ATP + Lipid A disaccharide <-> ADP + H+ + Lipid IV(A)  (cytosol)
   Genes: PKB_RS18510

13. UDP-2,3-bis[(3R)-3-hydroxymyristoyl]-alpha-D-glucosamine 2,3-bis[(3R)-3-hydroxymyristoyl]-beta-D-glucosaminyl 1-phosphate phosphohydrolase (rxn03130_c0), EC 3.6.1.54
   H2O + UDP-2,3-bis(3-hydroxytetradecanoyl)glucosamine -> 2 H+ + UMP + Lipid X  (cytosol)
   Genes: PKB_RS09730

14. D-glycero-beta-D-manno-heptose-7-phosphate aldose-ketose-isomerase (rxn03917_c0), EC 5.3.1.28
   Sedoheptulose7-phosphate -> D-Glycero-D-manno-heptose7-phosphate  (cytosol)

15. ATP:D-glycero-beta-D-manno-heptose 7-phosphate 1-phosphotransferase (rxn03918_c0), EC 2.7.1.167
   ATP + D-Glycero-D-manno-heptose7-phosphate -> ADP + H+ + D-Glycero-D-manno-heptose1-7-bisphosphate  (cytosol)

16. D-glycero-beta-D-manno-heptose 1,7-bisphosphate 7-phosphohydrolase (rxn03919_c0), EC 3.1.3.82
   H2O + D-Glycero-D-manno-heptose1-7-bisphosphate -> Phosphate + D-Glycero-D-manno-heptose1-phosphate  (cytosol)
   Genes: PKB_RS00035

17. ATP:D-glycero-beta-D-manno-heptose 1-phosphate adenylyltransferase (rxn03916_c0), EC 2.7.7.70
   ATP + D-Glycero-D-manno-heptose1-phosphate -> PPi + ADP-D-glycero-D-manno-heptose  (cytosol)

18. ADP-D-glycero-D-manno-heptose 6-epimerase (rxn03511_c0), EC 5.1.3.20
   ADP-D-glycero-D-manno-heptose <-> ADP-L-glycero-D-manno-heptose  (cytosol)
   Genes: PKB_RS20140